Organism: Magnolia biondii
Source: MapMan bin assignment (PLAZA 5.0)

Mitotic kinase (1):
MBI18_g34208_MAGBIO

Protein (2):
MBI16_g31592_MAGBIO, MBI16_g22909_MAGBIO

Protein (1):
MBI03_g05191_MAGBIO

Protein (1):
MBI11_g02883_MAGBIO

Protein (2):
MBI15_g40304_MAGBIO, MBI04_g18018_MAGBIO

Mitotic kinase (2):
MBI03_g28297_MAGBIO, MBI06_g01059_MAGBIO

Protein (1):
MBI09_g08426_MAGBIO

MapMan bin: Cell cycle organisation > mitosis and meiosis > sister chromatid separation > spindle assembly checkpoint machinery
Identifier: 13.3.4.5
Parent bin: Cell cycle organisation > mitosis and meiosis > sister chromatid separation
Child terms with annotated genes: Cell cycle organisation > mitosis and meiosis > sister chromatid separation > spindle assembly checkpoint machinery > mitotic checkpoint kinase (BUB1) (1); Cell cycle organisation > mitosis and meiosis > sister chromatid separation > spindle assembly checkpoint machinery > checkpoint protein (BUB3) (2); Cell cycle organisation > mitosis and meiosis > sister chromatid separation > spindle assembly checkpoint machinery > checkpoint protein (MAD1) (1); Cell cycle organisation > mitosis and meiosis > sister chromatid separation > spindle assembly checkpoint machinery > checkpoint protein (MAD2) (1); Cell cycle organisation > mitosis and meiosis > sister chromatid separation > spindle assembly checkpoint machinery > checkpoint protein (MAD3/BUBR1) (2); Cell cycle organisation > mitosis and meiosis > sister chromatid separation > spindle assembly checkpoint machinery > mitotic checkpoint kinase (MPS1) (2); Cell cycle organisation > mitosis and meiosis > sister chromatid separation > spindle assembly checkpoint machinery > checkpoint protein (TANMEI) (1)
